RNA degradation - Rhinolophus ferrumequinum (greater horseshoe bat)
KEGG pathway rfq03018
Organism: Rhinolophus ferrumequinum (greater horseshoe bat) (Eukaryotes > Animals > Mammals > Chiroptera)
Genes are placed on KEGG's reference pathway by orthology. The organism may not use every step.
Class: Genetic Information Processing > Folding, sorting and degradation

[Interactions and regulation (reference wiring, genes placed by orthology)]
- PAN2 binds PAN3.
- PABPC1L group (PABPC1L, PABPC4, PABPC5, PABPC1L2A, PABPC1, PABPC4L, 117029928 [PABPC]) binds TOB1 group (TOB1, BTG2, TOB2, BTG1, BTG4, BTG3).
- PABPC1L group activates PAN3 by binding.
- PABPC1L group activates CNOT8/CNOT7.

[Genes]
- PFKP (117019931): ATP-dependent 6-phosphofructokinase, platelet type isoform X1 [K00850; EC 2.7.1.11]
- PFKM (117028543): ATP-dependent 6-phosphofructokinase, muscle type [K00850; EC 2.7.1.11]
- PFKL (117037858): ATP-dependent 6-phosphofructokinase, liver type [K00850; EC 2.7.1.11]
- PNPT1 (117033032): polyribonucleotide nucleotidyltransferase 1, mitochondrial isoform X1 [K00962; EC 2.7.7.8]
- PNLDC1 (117016031): poly(A)-specific ribonuclease PNLDC1 [K01148; EC 3.1.13.4]
- PARN (117019494): poly(A)-specific ribonuclease PARN [K01148; EC 3.1.13.4]
- ENO3 (117014087): beta-enolase isoform X1 [K01689; EC 4.2.1.11]
- 117026815: alpha-enolase-like [K01689; EC 4.2.1.11]
- ENO1 (117026968): alpha-enolase [K01689; EC 4.2.1.11]
- ENO2 (117027996): gamma-enolase [K01689; EC 4.2.1.11]
- TENT4A (117024950): terminal nucleotidyltransferase 4A isoform X1 [K03514; EC 2.7.7.19]
- TENT4B (117035003): terminal nucleotidyltransferase 4B isoform X1 [K03514; EC 2.7.7.19]
- EXOSC9 (117037816): exosome complex component RRP45 [K03678]
- EXOSC2 (117032363): exosome complex component RRP4 [K03679]
- HSPA9 (117016544): stress-70 protein, mitochondrial [K04043]
- 117021433: LOW QUALITY PROTEIN: stress-70 protein, mitochondrial-like [K04043]
- HSPD1 (117025669): 60 kDa heat shock protein, mitochondrial [K04077; EC 5.6.1.7]
- EXOSC1 (117035760): exosome complex component CSL4 [K07573]
- CNOT4 (117018102): CCR4-NOT transcription complex subunit 4 isoform X1 [K10643; EC 2.3.2.27]
- EXOSC4 (117033881): exosome complex component RRP41 [K11600]
- PAN2 (117028487): PAN2-PAN3 deadenylation complex catalytic subunit PAN2 isoform X1 [K12571; EC 3.1.13.4]
- PAN3 (117021073): PAB-dependent poly(A)-specific ribonuclease subunit 3 [K12572]
- CNOT3 (117034501): CCR4-NOT transcription complex subunit 3 [K12580]
- CNOT8 (117016845): CCR4-NOT transcription complex subunit 7/8 [K12581]
- CNOT7 (117021374): CCR4-NOT transcription complex subunit 7/8 [K12581]
- DCPS (117017717): m7GpppX diphosphatase isoform X1 [K12584; EC 3.6.1.59]
- DIS3 (117021336): exosome complex exonuclease DIS3/RRP44 [K12585; EC 3.1.13.-]
- EXOSC8 (117021355): exosome complex component RRP43 [K12586]
- EXOSC6 (117034431): exosome complex component MTR3 [K12587]
- EXOSC7 (117036843): exosome complex component RRP42 [K12589]
- EXOSC5 (117035100): exosome complex component RRP46 [K12590]
- EXOSC10 (117027566): exosome complex exonuclease RRP6 [K12591; EC 3.1.13.-]
- 117032249: exosome complex protein LRP1 [K12592]
- C1D (117032698): exosome complex protein LRP1 [K12592]
- MPHOSPH6 (117035549): M-phase phosphoprotein 6, animal type [K12593]
- ZCCHC7 (117032369): protein AIR1/2 [K12597]
- MTREX (117024872): exosome RNA helicase MTR4 [K12598; EC 5.6.2.6]
- SKIC2 (117020472): LOW QUALITY PROTEIN: helicase SKI2W [K12599; EC 5.6.2.6]
- SKIC3 (117024714): superkiller protein 3 [K12600]
- SKIC8 (117018799): WD repeat-containing protein 61 [K12602]
- CNOT6 (117016680): CCR4-NOT transcription complex subunit 6 isoform X1 [K12603; EC 3.1.13.4]
- CNOT6L (117022179): CCR4-NOT transcription complex subunit 6-like isoform X1 [K12603; EC 3.1.13.4]
- CNOT1 (117035546): CCR4-NOT transcription complex subunit 1 [K12604]
- CNOT2 (117028191): CCR4-NOT transcription complex subunit 2 [K12605]
- CNOT9 (117026312): CCR4-NOT transcription complex subunit 9 [K12606]
- CNOT10 (117037202): CCR4-NOT transcription complex subunit 10 [K12607]
- DCP1A (117036788): mRNA-decapping enzyme 1A [K12610; EC 3.-.-.-]
- DCP1B (117029259): mRNA-decapping enzyme 1B [K12611; EC 3.-.-.-]
- DCP2 (117024840): m7GpppN-mRNA hydrolase [K12613; EC 3.6.1.62]
- DDX6 (117029974): probable ATP-dependent RNA helicase DDX6 [K12614; EC 5.6.2.7]
- EDC3 (117023596): enhancer of mRNA-decapping protein 3 [K12615]
- EDC4 (117035180): enhancer of mRNA-decapping protein 4 [K12616]
- PATL1 (117030292): DNA topoisomerase 2-associated protein PAT1 [K12617]
- XRN1 (117014422): 5'-3' exoribonuclease 1 [K12618; EC 3.1.13.-]
- XRN2 (117016032): 5'-3' exoribonuclease 2 [K12619; EC 3.1.13.-]
- LSM1 (117021292): U6 snRNA-associated Sm-like protein LSm1 [K12620]
- LSM2 (117015110): U6 snRNA-associated Sm-like protein LSm2 [K12621]
- 117029288: U6 snRNA-associated Sm-like protein LSm3 [K12622]
- LSM3 (117037008): U6 snRNA-associated Sm-like protein LSm3 [K12622]
- LSM4 (117037936): U6 snRNA-associated Sm-like protein LSm4 [K12623]
- LSM5 (117012275): U6 snRNA-associated Sm-like protein LSm5 [K12624]
- LSM6 (117037468): U6 snRNA-associated Sm-like protein LSm6 [K12625]
- LSM7 (117037776): U6 snRNA-associated Sm-like protein LSm7 [K12626]
- 117018144: U6 snRNA-associated Sm-like protein LSm8 [K12627]
- LSM8 (117018261): U6 snRNA-associated Sm-like protein LSm8 [K12627]
- PABPC1L (117015610): polyadenylate-binding protein [K13126]
- PABPC4 (117026692): polyadenylate-binding protein [K13126]
- PABPC5 (117029863): polyadenylate-binding protein [K13126]
- 117029928: polyadenylate-binding protein [K13126]
- PABPC1L2A (117031502): polyadenylate-binding protein [K13126]
- PABPC1 (117033945): polyadenylate-binding protein [K13126]
- PABPC4L (117038013): polyadenylate-binding protein [K13126]
- DHX36 (117034952): ATP-dependent DNA/RNA helicase DHX36 [K14442; EC 5.6.2.6]
- TOB1 (117013863): protein Tob/BTG [K14443]
- BTG2 (117015396): protein Tob/BTG [K14443]
- TOB2 (117028403): protein Tob/BTG [K14443]
- BTG1 (117029092): protein Tob/BTG [K14443]
- BTG4 (117030895): protein Tob/BTG [K14443]
- BTG3 (117034853): protein Tob/BTG [K14443]
- NUDT16 (117037219): U8 snoRNA-decapping enzyme [K16855; EC 3.6.1.62, 3.6.1.64]
- DIS3L (117023256): DIS3-like exonuclease 1 [K18681; EC 3.1.13.-]
